L-isoleucine biosynthesis in Aphanomyces astaci

Class: Amino-acid biosynthesis. Proteins placed by automatic annotation (unreviewed entries).

Sub-pathway: 2-oxobutanoate from L-threonine
Step 1 of 1: threonine ammonia-lyase (EC 4.3.1.19). Genes: B5M09_007805 (A0A397DGZ4)
  L-threonine = 2-oxobutanoate + NH4(+) [RHEA:22108]

Sub-pathway: L-isoleucine from 2-oxobutanoate
Step 3 of 4: dihydroxy-acid dehydratase (EC 4.2.1.9). Genes: B5M09_001895 (A0A3R7WGJ3)
  (2R,3R)-2,3-dihydroxy-3-methylpentanoate = (S)-3-methyl-2-oxopentanoate + H2O [RHEA:27694]
  (2R)-2,3-dihydroxy-3-methylbutanoate = 3-methyl-2-oxobutanoate + H2O [RHEA:24809]

Not placed at a step:
Other members. Genes: B5M09_002860 (W4G7V6), B5M09_004665 (A0A425D2J5)
